Pathway: Carbon fixation in photosynthetic organisms - Corynebacterium pseudokroppenstedtii
KEGG pathway cpsk00710
Organism: Corynebacterium pseudokroppenstedtii (Prokaryotes > Bacteria > Actinomycetota > Corynebacterium)
Projected from a reference pathway through KEGG orthologs, so not all of it need apply to this organism.
Only part of this genome's gene assignments is listed here.
Class: Metabolism > Energy metabolism

[Reductive pentose phosphate cycle (Calvin cycle) (module M00165, partly present)]
1) CO2 + D-Ribulose 1,5-bisphosphate => 3-Phospho-D-glycerate. Reaction R00024.
2) 3-Phospho-D-glycerate => 3-Phospho-D-glyceroyl phosphate. Reaction R01512.
3) 3-Phospho-D-glyceroyl phosphate => D-Glyceraldehyde 3-phosphate. D-Glyceraldehyde 3-phosphate + Orthophosphate + NAD+ <=> 3-Phospho-D-glyceroyl phosphate + NADH + H+ (R01061, EC 1.2.1.12). Catalysed by glyceraldehyde 3-phosphate dehydrogenase (phosphorylating): gap (Q0N40_05165).
4) D-Glyceraldehyde 3-phosphate <=> Glycerone phosphate (R01015, EC 5.3.1.1). Catalysed by triosephosphate isomerase (TIM): tpiA (Q0N40_05155).
5) D-Glyceraldehyde 3-phosphate + Glycerone phosphate => D-Fructose 1,6-bisphosphate. Reaction R01068.
6) D-Fructose 1,6-bisphosphate => D-Fructose 6-phosphate. D-Fructose 1,6-bisphosphate + H2O <=> D-Fructose 6-phosphate + Orthophosphate (R00762, EC 3.1.3.11). Catalysed by fructose-1,6-bisphosphatase II: glpX (Q0N40_03235).
7) D-Fructose 6-phosphate + D-Glyceraldehyde 3-phosphate <=> D-Erythrose 4-phosphate + D-Xylulose 5-phosphate (R01067, EC 2.2.1.1). Catalysed by transketolase: tkt (Q0N40_05120).
8) D-Erythrose 4-phosphate + Glycerone phosphate => Sedoheptulose 1,7-bisphosphate. Reaction R01829.
9) From the product of step 7: D-Erythrose 4-phosphate + D-Fructose 6-phosphate => Sedoheptulose 7-phosphate + D-Glyceraldehyde 3-phosphate. Sedoheptulose 7-phosphate + D-Glyceraldehyde 3-phosphate <=> D-Erythrose 4-phosphate + D-Fructose 6-phosphate (R08575, EC 2.2.1.2). Catalysed by transaldolase: tal (Q0N40_05125).
10) From the product of step 8: Sedoheptulose 1,7-bisphosphate => Sedoheptulose 7-phosphate. Reaction R01845.
11) Sedoheptulose 7-phosphate + D-Glyceraldehyde 3-phosphate <=> D-Ribose 5-phosphate + D-Xylulose 5-phosphate (R01641, EC 2.2.1.1). Catalysed by transketolase: tkt.
12) D-Ribose 5-phosphate => D-Ribulose 5-phosphate. Reaction R01056.
13) From the product of step 11: D-Xylulose 5-phosphate => D-Ribulose 5-phosphate. D-Ribulose 5-phosphate <=> D-Xylulose 5-phosphate (R01529, EC 5.1.3.1). Catalysed by ribulose-phosphate 3-epimerase: rpe (Q0N40_05215).
14) D-Ribulose 5-phosphate => D-Ribulose 1,5-bisphosphate. Reaction R01523.
